A KEGG organism pathway
Organism: Janibacter cremeus (Prokaryotes > Bacteria > Actinomycetota > Janibacter)
Projected from a reference pathway through KEGG orthologs, so not all of it need apply to this organism.
Only part of this genome's gene assignments is listed here.

Reactions:
Formaldehyde => Formate. Formaldehyde + NAD+ + H2O <=> Formate + NADH + H+ (R00604, EC 1.2.1.46). Catalysed by glutathione-independent formaldehyde dehydrogenase: O9K63_11725.
1,2-Dichloroethane => 2-Chloroethanol. 1,2-Dichloroethane + H2O <=> 2-Chloroethanol + Hydrochloric acid (R05284, EC 3.8.1.5). Catalysed by haloalkane dehalogenase: O9K63_03045.
Chloroacetic acid => Glycolate. Chloroacetic acid + H2O <=> Glycolate + Hydrochloric acid (R05287, EC 3.8.1.2). Catalysed by 2-haloacid dehalogenase: O9K63_00165, O9K63_16505.
trans-1,3-Dichloropropene => trans-3-Chloro-2-propene-1-ol. trans-1,3-Dichloropropene + H2O <=> trans-3-Chloro-2-propene-1-ol + Hydrochloric acid (R05367, EC 3.8.1.5). Catalysed by haloalkane dehalogenase: O9K63_03045.
trans-3-Chloro-2-propene-1-ol => trans-3-Chloroallyl aldehyde. trans-3-Chloro-2-propene-1-ol + NAD+ <=> trans-3-Chloroallyl aldehyde + NADH + H+ (R05233, EC 1.1.1.1). Catalysed by alcohol dehydrogenase, propanol-preferring: O9K63_13145.
cis-1,3-Dichloropropene => cis-3-Chloro-2-propene-1-ol. cis-1,3-Dichloropropene + H2O <=> cis-3-Chloro-2-propene-1-ol + Hydrochloric acid (R05368, EC 3.8.1.5). Catalysed by haloalkane dehalogenase: O9K63_03045.
cis-3-Chloro-2-propene-1-ol => cis-3-Chloroallyl aldehyde. cis-3-Chloro-2-propene-1-ol + NAD+ <=> cis-3-Chloroallyl aldehyde + NADH + H+ (R05234, EC 1.1.1.1). Catalysed by alcohol dehydrogenase, propanol-preferring: O9K63_13145.

Name of this pathway: Chloroalkane and chloroalkene degradation - Janibacter cremeus
KEGG pathway jcr00625
Class: Metabolism > Xenobiotics biodegradation and metabolism
